Glycine biosynthesis in Syntrophothermus lipocalidus DSM 12680

Class: Amino-acid biosynthesis. Proteins placed by automatic annotation (unreviewed entries).

Sub-pathway: glycine from L-serine
Step 1 of 1: glycine hydroxymethyltransferase (EC 2.1.2.1). Genes: glyA (Slip_2293, D7CJS9)
  (6R)-5,10-methylene-5,6,7,8-tetrahydrofolate + glycine + H2O = (6S)-5,6,7,8-tetrahydrofolate + L-serine [RHEA:15481]
